A KEGG organism pathway
Organism: Berryella intestinalis (Prokaryotes > Bacteria > Actinomycetota > Berryella)
Derived from the reference map by orthology, which does not show that the pathway is active here.
Only part of this genome's gene assignments is listed here.

Reactions:
- L-Aspartate => 4-Phospho-L-aspartate. ATP + L-Aspartate <=> ADP + 4-Phospho-L-aspartate (R00480, EC 2.7.2.4). Catalysed by aspartate kinase: JI75_07395.
- Pyruvate + L-Aspartate 4-semialdehyde => (2S,4S)-4-Hydroxy-2,3,4,5-tetrahydrodipicolinate. L-Aspartate 4-semialdehyde + Pyruvate <=> (2S,4S)-4-Hydroxy-2,3,4,5-tetrahydrodipicolinate + H2O (R10147, EC 4.3.3.7). Catalysed by 4-hydroxy-tetrahydrodipicolinate synthase: JI75_04050.
- (2S,4S)-4-Hydroxy-2,3,4,5-tetrahydrodipicolinate => 2,3,4,5-Tetrahydrodipicolinate. 2,3,4,5-Tetrahydrodipicolinate + NAD+ + H2O <=> (2S,4S)-4-Hydroxy-2,3,4,5-tetrahydrodipicolinate + NADH + H+ (R04198, EC 1.17.1.8). Catalysed by 4-hydroxy-tetrahydrodipicolinate reductase: JI75_04045.
- (2S,4S)-4-Hydroxy-2,3,4,5-tetrahydrodipicolinate => 2,3,4,5-Tetrahydrodipicolinate. 2,3,4,5-Tetrahydrodipicolinate + NADP+ + H2O <=> (2S,4S)-4-Hydroxy-2,3,4,5-tetrahydrodipicolinate + NADPH + H+ (R04199, EC 1.17.1.8). Catalysed by 4-hydroxy-tetrahydrodipicolinate reductase: JI75_04045.

Other genes on the map:
- JI75_07390: aspartate-semialdehyde dehydrogenase [K00133; EC 1.2.1.11]

Name of this pathway: Monobactam biosynthesis - Berryella intestinalis
KEGG pathway cbac00261
Class: Metabolism > Biosynthesis of other secondary metabolites

Monobactams are beta-lactam antibiotics containing a monocyclic beta-lactam nucleus, which is structurally different from penicillin and cephalosporin core structures with another fused ring. This diagram shows biosynthesis of nocardicin A, a naturally occurring monobactam, via the pentapeptide formed by condensation of L-4-hydroxyphenylglycine (L-pHPG), L-arginine and L-serine. Other naturally occurring monobactams are also shown but the biosynthetic pathway is not yet fully characterized. Sulfazecin and other 3-aminomonobactamic acid derivatives are derived from serine or threonine, and tabtoxinine-beta-lactam is a phytotoxin. Aztreonam, a synthetic monobactam originally isolated as SQ 26,180 from Chromobacterium violaceum, is the first clinically used monobactam.
